Organism: Nitrospira lenta. Proteins placed by automatic annotation (unreviewed entries).

Sub-pathway: protoheme from protoporphyrin-IX
Step 1 of 1: protoporphyrin ferrochelatase (EC 4.98.1.1); coproporphyrin ferrochelatase (EC 4.99.1.9). Genes: hemH (NITLEN_10268, A0A330L2U7)
  heme b + 2 H(+) = protoporphyrin IX + Fe(2+) [RHEA:22584]
  Fe-coproporphyrin III + 2 H(+) = coproporphyrin III + Fe(2+) [RHEA:49572]

Not placed at a step:
Member: coproporphyrinogen III oxidase (coproporphyrin-forming) (EC 1.3.3.15). Genes: hemY (NITLEN_10267, A0A330L063)
  coproporphyrinogen III + 3 O2 = coproporphyrin III + 3 H2O2 [RHEA:43436]

Pathway: protoheme biosynthesis (porphyrin-containing compound metabolism) in Nitrospira lenta.
